Organism: Lophium mytilinum. Proteins placed by automatic annotation (unreviewed entries).

Sub-pathway: S-methyl-5-thio-alpha-D-ribose 1-phosphate from S-methyl-5'-thioadenosine (phosphorylase route)
Step 1 of 1: S-methyl-5'-thioadenosine phosphorylase (EC 2.4.2.28). Genes: BU16DRAFT_618682 (A0A6A6QR84)
  S-methyl-5'-thioadenosine + phosphate = 5-(methylsulfanyl)-alpha-D-ribose 1-phosphate + adenine [RHEA:11852]

Sub-pathway: L-methionine from S-methyl-5-thio-alpha-D-ribose 1-phosphate
Step 1 of 6: S-methyl-5-thioribose-1-phosphate isomerase (EC 5.3.1.23). Genes: MRI1 (BU16DRAFT_503094, A0A6A6R304)
  5-(methylsulfanyl)-alpha-D-ribose 1-phosphate = 5-(methylsulfanyl)-D-ribulose 1-phosphate [RHEA:19989]
Step 2 of 6: methylthioribulose 1-phosphate dehydratase (EC 4.2.1.109). Genes: MDE1 (BU16DRAFT_524358, A0A6A6R0F4)
  5-(methylsulfanyl)-D-ribulose 1-phosphate = 5-methylsulfanyl-2,3-dioxopentyl phosphate + H2O [RHEA:15549]

Pathway: L-methionine biosynthesis via salvage pathway (amino-acid biosynthesis) in Lophium mytilinum.
